A KEGG organism pathway
Organism: Geomonas paludis (Prokaryotes > Bacteria > Thermodesulfobacteriota > Geomonas)
Projected from a reference pathway through KEGG orthologs, so not all of it need apply to this organism.

[Interactions and regulation (reference wiring, genes placed by orthology)]
* Sulfate/Thiosulfate is linked to the complex of M1B72_07055 [cysA] + cysW + cysT (relation type not given).
* Orthophosphate is linked to the complex of pstB + pstA + pstC + pstS group (pstS, M1B72_02505 [pstS], M1B72_02510 [pstS], M1B72_15960 [pstS], M1B72_18450 [pstS], M1B72_18455 [pstS], M1B72_22110 [pstS]) (relation type not given).
* Tungstate is linked to the complex of M1B72_08375 [tupC] + M1B72_08370 [tupB] + M1B72_08365 [tupA] (relation type not given).
* Lipopolysaccharide is linked to the complex of M1B72_05170 [wzt]/M1B72_13085 [wzt] + M1B72_13090 [wzm] (relation type not given).
* Teichoic acid is linked to M1B72_05175 [tagG] (relation type not given).
* Lipo-oligosaccharide is linked to M1B72_00085 [nodJ] (relation type not given).
* Molybdate is linked to the complex of modF + modC + modB + modA (relation type not given).
* Lipoprotein is linked to the complex of M1B72_03865 [lolD] + M1B72_03860 [lolC_E_F] (relation type not given).
* Lipopolysaccharide is linked to the complex of lptB + lptG + lptF (relation type not given).
* L-Valine/L-Leucine/L-Isoleucine is linked to the complex of M1B72_09575 [livF]/M1B72_10810 [livF]/M1B72_20320 [livF] + M1B72_09570 [livG]/M1B72_10805 [livG]/M1B72_20315 [livG] + M1B72_09565 [livM]/M1B72_10800 [livM]/M1B72_20310 [livM] + M1B72_09560 [livH]/M1B72_10795 [livH]/M1B72_20305 [livH] + M1B72_09515 [livK] group (M1B72_09515 [livK], M1B72_10785 [livK], M1B72_10790 [livK], M1B72_20300 [livK]) (relation type not given).
* D-Methionine is linked to the complex of M1B72_08445 [metI] + M1B72_08450 [metQ] (relation type not given).
* Phospholipid is linked to the complex of M1B72_15710 [mlaF] + M1B72_13890 [mlaE] + M1B72_13885 [mlaD] (relation type not given).
* Zinc cation is linked to the complex of M1B72_02885 [znuC] + M1B72_02890 [znuB] + M1B72_02880 [znuA] (relation type not given).
* Cobalt ion is linked to the complex of cbiQ + M1B72_10575 [cbiM] + M1B72_01580 [cbiO]/M1B72_10585 [cbiO] (relation type not given).
* Nickel is linked to the complex of cbiQ + M1B72_10575 [cbiM] + M1B72_01580 [cbiO]/M1B72_10585 [cbiO] (relation type not given).

[Genes]
* M1B72_07015: sulfate ABC transporter substrate-binding protein [K23163]
* cysT (M1B72_07045): sulfate ABC transporter permease subunit CysT [K02046]
* cysW (M1B72_07050): sulfate ABC transporter permease subunit CysW [K02047]
* M1B72_07055: sulfate ABC transporter ATP-binding protein [K02045; EC 7.3.2.3]
* M1B72_08365: substrate-binding domain-containing protein [K05772]
* M1B72_08370: ABC transporter permease [K05773]
* M1B72_08375: ABC transporter ATP-binding protein [K06857; EC 7.3.2.6]
* modA (M1B72_19910): molybdate ABC transporter substrate-binding protein [K02020]
* modB (M1B72_12005): molybdate ABC transporter permease subunit [K02018]
* modC (M1B72_12000): molybdenum ABC transporter ATP-binding protein [K02017; EC 7.3.2.5]
* modF (M1B72_07740): molybdate ABC transporter ATP-binding protein ModF [K05776]
* M1B72_13885: MlaD family protein [K02067]
* M1B72_13890: ABC transporter permease [K02066]
* M1B72_15710: ABC transporter ATP-binding protein [K02065]
* M1B72_02505: substrate-binding domain-containing protein [K02040]
* M1B72_02510: substrate-binding domain-containing protein [K02040]
* pstS (M1B72_08435): phosphate ABC transporter substrate-binding protein PstS [K02040]
* M1B72_15960: substrate-binding domain-containing protein [K02040]
* M1B72_18450: substrate-binding domain-containing protein [K02040]
* M1B72_18455: substrate-binding domain-containing protein [K02040]
* M1B72_22110: substrate-binding domain-containing protein [K02040]
* pstC (M1B72_08470): phosphate ABC transporter permease subunit PstC [K02037]
* pstA (M1B72_08465): phosphate ABC transporter permease PstA [K02038]
* pstB (M1B72_08460): phosphate ABC transporter ATP-binding protein PstB [K02036; EC 7.3.2.1]
* M1B72_09515: ABC transporter substrate-binding protein [K01999]
* M1B72_10785: ABC transporter substrate-binding protein [K01999]
* M1B72_10790: ABC transporter substrate-binding protein [K01999]
* M1B72_20300: amino acid ABC transporter substrate-binding protein [K01999]
* M1B72_09560: branched-chain amino acid ABC transporter permease [K01997]
* M1B72_10795: branched-chain amino acid ABC transporter permease [K01997]
* M1B72_20305: branched-chain amino acid ABC transporter permease [K01997]
* M1B72_09565: branched-chain amino acid ABC transporter permease [K01998]
* M1B72_10800: branched-chain amino acid ABC transporter permease [K01998]
* M1B72_20310: branched-chain amino acid ABC transporter permease [K01998]
* M1B72_09570: ABC transporter ATP-binding protein [K01995]
* M1B72_10805: ABC transporter ATP-binding protein [K01995]
* M1B72_20315: ABC transporter ATP-binding protein [K01995]
* M1B72_09575: ABC transporter ATP-binding protein [K01996]
* M1B72_10810: ABC transporter ATP-binding protein [K01996]
* M1B72_20320: ABC transporter ATP-binding protein [K01996]
* M1B72_08450: MetQ/NlpA family ABC transporter substrate-binding protein [K02073]
* M1B72_08445: ABC transporter permease [K02072]
* M1B72_02880: metal ABC transporter substrate-binding protein [K09815]
* M1B72_02890: metal ABC transporter permease [K09816]
* M1B72_02885: metal ABC transporter ATP-binding protein [K09817; EC 7.2.2.20]
* M1B72_10575: energy-coupling factor ABC transporter permease [K02007]
* cbiQ (M1B72_01575): cobalt ECF transporter T component CbiQ [K02008]
* cbiQ (M1B72_10580): cobalt ECF transporter T component CbiQ [K02008]
* M1B72_01580: ATP-binding cassette domain-containing protein [K02006]
* M1B72_10585: energy-coupling factor ABC transporter ATP-binding protein [K02006]
* M1B72_13090: ABC transporter permease [K09690]
* M1B72_05170: ABC transporter ATP-binding protein [K09691; EC 7.5.2.14]
* M1B72_13085: polysaccharide ABC transporter ATP-binding protein [K09691; EC 7.5.2.14]
* M1B72_05175: ABC transporter permease [K09692]
* M1B72_00085: ABC transporter permease [K09694]
* M1B72_03860: lipoprotein-releasing ABC transporter permease subunit [K09808]
* M1B72_03865: ABC transporter ATP-binding protein [K09810; EC 7.6.2.-]
* lptF (M1B72_03615): LPS export ABC transporter permease LptF [K07091]
* lptG (M1B72_03610): LPS export ABC transporter permease LptG [K11720]
* lptB (M1B72_04015): LPS export ABC transporter ATP-binding protein [K06861; EC 7.5.2.5]
* ftsX (M1B72_06160): permease-like cell division protein FtsX [K09811]
* ftsE (M1B72_06155): cell division ATP-binding protein FtsE [K09812]
* msbA (M1B72_03900): lipid A export permease/ATP-binding protein MsbA [K11085; EC 7.5.2.6]
* M1B72_22210: ABC transporter ATP-binding protein/permease [K18889]
* M1B72_22205: ABC transporter ATP-binding protein/permease [K18890]
* M1B72_05770: type I secretion system permease/ATPase [K12541]

The pathway described above: ABC transporters - Geomonas paludis
KEGG pathway gpl02010
Class: Environmental Information Processing > Membrane transport
